Neurotransmitter clearance

Organism: Plasmodium falciparum
Source: Reactome R-PFA-112311

Inferred computationally, by protein orthology, from the curated human pathway; names of forms and residue numbers follow that pathway's proteins.

Part of: Transmission across Chemical Synapses
Child pathways:
- Clearance of dopamine
- Clearance of seratonin

Genes (sub-pathways included) (2): PF3D7_0209600, PF3D7_1132500